Phytohormone action > gibberellin > biosynthesis > ent-kaurene synthase
Lupinus albus, MapMan bin assignment (PLAZA 5.0)

Identifier: 11.6.1.2
Parent bin: Phytohormone action > gibberellin > biosynthesis

Genes assigned to this bin (1):
- Lalb_Chr01g0015561
